MapMan bin: Cell cycle organisation > DNA replication > preinitiation > MCM replicative DNA helicase complex > associated component BICE1
Species: Carpinus fangiana
Database: MapMan bin assignment (PLAZA 5.0)
Identifier: 13.2.1.2.8
Parent bin: Cell cycle organisation > DNA replication > preinitiation > MCM replicative DNA helicase complex

Genes assigned to this bin (1):
- Cfa020535
